Pathway: Ascorbate and aldarate metabolism - Salinimonas marina
KEGG pathway smaa00053
Organism: Salinimonas marina (Prokaryotes > Bacteria > other Gammaproteobacteria > Salinimonas)
Genes are placed on KEGG's reference pathway by orthology. The organism may not use every step.
Only part of this genome's gene assignments is listed here.
Class: Metabolism > Carbohydrate metabolism

## Reactions
* UDP-glucose => UDP-glucuronate. UDP-glucose + H2O + 2 NAD+ <=> UDP-glucuronate + 2 NADH + 2 H+ (R00286, EC 1.1.1.22). Catalysed by UDPglucose 6-dehydrogenase: IT774_12900.
* D-Glucuronolactone <=> D-Glucarate. D-Glucuronolactone + NAD+ + 2 H2O <=> D-Glucarate + NADH + H+ (R02957, EC 1.2.1.3). Catalysed by aldehyde dehydrogenase (NAD+): IT774_14820.
* 2,5-Dioxopentanoate <=> 2-Oxoglutarate. 2,5-Dioxopentanoate + NADP+ + H2O <=> 2-Oxoglutarate + NADPH + H+ (R00264, EC 1.2.1.3). Catalysed by aldehyde dehydrogenase (NAD+): IT774_14820.
